Organism: Cardamine hirsuta
Source: MapMan bin assignment (PLAZA 5.0)

Genes assigned to this bin (1):
- CARHR293440

MapMan bin: External stimuli response > pathogen > pattern-triggered immunity (PTI) network > fungal elicitor response > chitin receptor protein kinase (CEBiP)
Identifier: 26.9.1.2.2
Parent bin: External stimuli response > pathogen > pattern-triggered immunity (PTI) network > fungal elicitor response
